MapMan bin: Protein homeostasis > ubiquitin-proteasome system > 26S proteasome > 19S regulatory particle > ATPase components > regulatory component RPT3
Species: Erigeron canadensis
Database: MapMan bin assignment (PLAZA 5.0)
Identifier: 19.2.5.2.1.3
Parent bin: Protein homeostasis > ubiquitin-proteasome system > 26S proteasome > 19S regulatory particle > ATPase components

Genes assigned to this bin (2):
- ECA236G0481
- ECA247G1326
